Tetrahydrofolate interconversion in Hymenobacter actinosclerus

Class: One-carbon metabolism. Proteins placed by automatic annotation (unreviewed entries).

Member: glycine hydroxymethyltransferase (EC 2.1.2.1). Genes: glyA (SAMN04487998_0106, A0A1H9YV88)
  (6R)-5,10-methylene-5,6,7,8-tetrahydrofolate + glycine + H2O = (6S)-5,6,7,8-tetrahydrofolate + L-serine [RHEA:15481]
Member: methylenetetrahydrofolate reductase (NADH) (EC 1.5.1.54); methylenetetrahydrofolate reductase [NAD(P)H] (EC 1.5.1.20). Genes: SAMN04487998_3628 (A0A1I0J4Y8)
  (6S)-5-methyl-5,6,7,8-tetrahydrofolate + NAD(+) = (6R)-5,10-methylene-5,6,7,8-tetrahydrofolate + NADH + H(+) [RHEA:19821]
Member: methylenetetrahydrofolate dehydrogenase (NADP(+)) (EC 1.5.1.5); methenyltetrahydrofolate cyclohydrolase (EC 3.5.4.9). Genes: folD (SAMN04487998_1756, A0A1I0EA75)
  (6R)-5,10-methylene-5,6,7,8-tetrahydrofolate + NADP(+) = (6R)-5,10-methenyltetrahydrofolate + NADPH [RHEA:22812]
  (6R)-5,10-methenyltetrahydrofolate + H2O = (6R)-10-formyltetrahydrofolate + H(+) [RHEA:23700]
